Phenylpropanoid biosynthesis in Sesamum indicum

Class: Aromatic compound metabolism. Proteins placed by automatic annotation (unreviewed entries).

Other members. Genes: LOC105156703 (A0A6I9SMM6), LOC105161821 (A0A6I9T2Z1), LOC105161996 (A0A6I9T3H9), LOC105161833 (A0A6I9T717), LOC105161820 (A0A6I9TBA8), LOC105164895 (A0A6I9TGJ0), LOC105168406 (A0A6I9TLP0), LOC105168407 (A0A6I9TQ48), LOC105169526 (A0A6I9TRA2), LOC105168404 (A0A6I9TZ28), LOC105172712 (A0A6I9UEF1)
